Organism: Mus musculus
Source: TargetScanHuman 8.0
Method: default predictions from seed matches in 3' UTRs; a lower score predicts stronger repression; sites lie in this species' sequence aligned to the human 3' UTR, and genes are matched by the human symbol

Cumulative weighted context++ score -0.4 or lower (8):
- Klf7 (Kruppel-like transcription factor 7 (ubiquitous))
- B4galt5 (UDP-Gal:betaGlcNAc beta 1,4-galactosyltransferase, polypeptide 5)
- Coxfa4 (cytochrome c oxidase associated subunit FA4)
- Elfn2 (leucine rich repeat and fibronectin type III, extracellular 2)
- C6orf136
- Gpd1l (glycerol-3-phosphate dehydrogenase 1-like)
- Iscu (iron-sulfur cluster assembly enzyme)
- Cygb (cytoglobin)

Score from -0.4 to -0.2 (15):
- Adcy9 (adenylate cyclase 9)
- Ankrd34a (ankyrin repeat domain 34A)
- Bdnf (brain derived neurotrophic factor)
- Cdip1 (cell death inducing Trp53 target 1)
- Cpeb2 (cytoplasmic polyadenylation element binding protein 2)
- Kmt2d (lysine (K)-specific methyltransferase 2D)
- Mdga1 (MAM domain containing glycosylphosphatidylinositol anchor 1)
- Mid1ip1 (Mid1 interacting protein 1 (gastrulation specific G12-like (zebrafish)))
- Pptc7 (PTC7 protein phosphatase homolog)
- Ptgr3 (prostaglandin reductase 3)
- Septin8 (septin 8)
- Stxbp1 (syntaxin binding protein 1)
- Syngap1 (synaptic Ras GTPase activating protein 1 homolog (rat))
- Tet2 (tet methylcytosine dioxygenase 2)
- Tmem151b (transmembrane protein 151B)

Score weaker than -0.2, or not scored (8):
- Atg7 (autophagy related 7)
- Ccdc97 (coiled-coil domain containing 97)
- Efna3 (ephrin A3)
- Hif3a (hypoxia inducible factor 3, alpha subunit)
- Kcmf1 (potassium channel modulatory factor 1)
- Mef2a (myocyte enhancer factor 2A)
- Neurod2 (neurogenic differentiation 2)
- Nfix (nuclear factor I/X)

microRNA family: miR-210-3p (seed UGUGCGU)
Members: mmu-miR-210-3p CUGUGCGUGUGACAGCGGCUGA
